Peptidyl-diphthamide biosynthesis in Nitrosopumilus maritimus SCM1

Class: Protein modification. Proteins placed by automatic annotation (unreviewed entries).

Member: 2-(3-amino-3-carboxypropyl)histidine synthase (EC 2.5.1.108). Genes: Nmar_1563 (A9A5Y1)
  L-histidyl-[translation elongation factor 2] + S-adenosyl-L-methionine = 2-[(3S)-amino-3-carboxypropyl]-L-histidyl-[translation elongation factor 2] + S-methyl-5'-thioadenosine + H(+) [RHEA:36783]
Other members. Genes: Nmar_1297 (A9A1L4)
